A KEGG organism pathway
Organism: Halosquirtibacter laminarini (Prokaryotes > Bacteria > Bacteroidota > Halosquirtibacter)
Derived from the reference map by orthology, which does not show that the pathway is active here.
Only part of this genome's gene assignments is listed here.

[Reaction sequence 1 (genes listed for only part of it)]
(1) L-Aspartate => 4-Phospho-L-aspartate. ATP + L-Aspartate <=> ADP + 4-Phospho-L-aspartate (R00480, EC 2.7.2.4). Catalysed by aspartate kinase: K4L44_06250; bifunctional aspartokinase / homoserine dehydrogenase 1: thrA (K4L44_02735).
(2) 4-Phospho-L-aspartate => L-Aspartate 4-semialdehyde. Reaction R02291.
(3) L-Aspartate 4-semialdehyde <=> L-Homoserine. L-Homoserine + NAD+ <=> L-Aspartate 4-semialdehyde + NADH + H+ (R01773, EC 1.1.1.3). Catalysed by bifunctional aspartokinase / homoserine dehydrogenase 1: thrA. Alternatively: L-Homoserine + NADP+ <=> L-Aspartate 4-semialdehyde + NADPH + H+ (R01775, EC 1.1.1.3). Catalysed by bifunctional aspartokinase / homoserine dehydrogenase 1: thrA.
(4) L-Homoserine <=> O-Succinyl-L-homoserine. Succinyl-CoA + L-Homoserine <=> CoA + O-Succinyl-L-homoserine (R01777, EC 2.3.1.46). Catalysed by homoserine O-succinyltransferase/O-acetyltransferase: metA (K4L44_06260).
(5) O-Succinyl-L-homoserine => L-Cystathionine. Reaction R03260.
(6) From the product of step 3: L-Homoserine => O-Phospho-L-homoserine. Reaction R01771.
(7) O-Phospho-L-homoserine => L-Cystathionine. Reaction R13363.
(8) L-Cystathionine => L-Homocysteine. Reaction R01286.
(9) L-Homocysteine => L-Methionine. 5-Methyltetrahydrofolate + L-Homocysteine <=> Tetrahydrofolate + L-Methionine (R00946, EC 2.1.1.13). Catalysed by 5-methyltetrahydrofolate--homocysteine methyltransferase: metH (K4L44_16890).

[Further reactions]
L-Methionine => S-Adenosyl-L-methionine. Orthophosphate + Diphosphate + S-Adenosyl-L-methionine <=> ATP + L-Methionine + H2O (R00177, EC 2.5.1.6). Catalysed by S-adenosylmethionine synthetase: metK (K4L44_16350).
5'-Methylthioadenosine => 5-Methylthio-D-ribose. 5'-Methylthioadenosine + H2O <=> Adenine + 5-Methylthio-D-ribose (R01401, EC 3.2.2.9). Catalysed by adenosylhomocysteine nucleosidase: K4L44_07860.
S-Adenosyl-L-homocysteine => S-Ribosyl-L-homocysteine. S-Adenosyl-L-homocysteine + H2O <=> S-Ribosyl-L-homocysteine + Adenine (R00194, EC 3.2.2.9). Catalysed by adenosylhomocysteine nucleosidase: K4L44_07860.
O-Acetyl-L-serine + Hydrogen sulfide => L-Cysteine. O-Acetyl-L-serine + Hydrogen sulfide <=> L-Cysteine + Acetate (R00897, EC 2.5.1.47). Catalysed by cysteine synthase: cysK (K4L44_10885).
L-Homoserine => O-Acetyl-L-homoserine. Acetyl-CoA + L-Homoserine <=> CoA + O-Acetyl-L-homoserine (R01776, EC 2.3.1.31). Catalysed by homoserine O-succinyltransferase/O-acetyltransferase: metA.
O-Phospho-L-serine <=> 3-Phosphonooxypyruvate. O-Phospho-L-serine + 2-Oxoglutarate <=> 3-Phosphonooxypyruvate + L-Glutamate (R04173, EC 2.6.1.52). Catalysed by phosphoserine aminotransferase: serC (K4L44_10000).
O-Phospho-L-serine => L-Cysteine. O-Phospho-L-serine + Hydrogen sulfide <=> L-Cysteine + Orthophosphate (R07274, EC 2.5.1.47). Catalysed by cysteine synthase: cysK.
(2R)-3-Sulfolactate <=> 3-Sulfopyruvate. (2R)-3-Sulfolactate + NAD+ <=> 3-Sulfopyruvate + NADH + H+ (R07136, EC 1.1.1.37). Catalysed by malate dehydrogenase: mdh (K4L44_17595).

This pathway is Cysteine and methionine metabolism - Halosquirtibacter laminarini.
KEGG pathway hlam00270
Class: Metabolism > Amino acid metabolism

[Modules complete in this genome]
Cysteine biosynthesis, serine => cysteine (M00021)
